# Protein translocation > chloroplast > inner envelope TIC translocation system

Organism: Oryza sativa Kitaake
Source: MapMan bin assignment (PLAZA 5.0)

Protein translocation > chloroplast > inner envelope TIC translocation system > TIC-20 complex (2):
OsKitaake02g246100, OsKitaake07g195200

Protein translocation > chloroplast > inner envelope TIC translocation system > translocation channel (Tic110) (2):
- OsKitaake10g142400
- OsKitaake10g142200

Protein translocation > chloroplast > inner envelope TIC translocation system > co-chaperone (Tic40) (1):
- OsKitaake04g139100

Protein translocation > chloroplast > inner envelope TIC translocation system > AAA-ATPase motor complex (4):
- OsKitaake01g387100
- OsKitaake04g160100
- OsKitaake07g239200
- OsKitaake08g163400

Protein translocation > chloroplast > inner envelope TIC translocation system > redox regulon complex (3):
- OsKitaake09g206900
- OsKitaake10g000100
- OsKitaake02g364100

Protein translocation > chloroplast > inner envelope TIC translocation system > regulatory factor (Tic22) (2):
- OsKitaake07g105200
- OsKitaake06g078000

Protein translocation > chloroplast > inner envelope TIC translocation system > TOC-TIC interconnecting protein (Tic236) (1):
OsKitaake01g056500

Identifier: 23.1.3
Parent bin: Protein translocation > chloroplast
Child terms with annotated genes: Protein translocation > chloroplast > inner envelope TIC translocation system > TIC-20 complex (2); Protein translocation > chloroplast > inner envelope TIC translocation system > translocation channel (Tic110) (2); Protein translocation > chloroplast > inner envelope TIC translocation system > co-chaperone (Tic40) (1); Protein translocation > chloroplast > inner envelope TIC translocation system > AAA-ATPase motor complex (4); Protein translocation > chloroplast > inner envelope TIC translocation system > redox regulon complex (3); Protein translocation > chloroplast > inner envelope TIC translocation system > regulatory factor (Tic22) (2); Protein translocation > chloroplast > inner envelope TIC translocation system > TOC-TIC interconnecting protein (Tic236) (1)
